L-valine biosynthesis in Methanococcoides methylutens

Class: Amino-acid biosynthesis. Proteins placed by automatic annotation (unreviewed entries).

Sub-pathway: L-valine from pyruvate
Step 1 of 4: acetolactate synthase (EC 2.2.1.6). Genes: LI82_08190 (A0A099SXW9), LI82_08185 (A0A099T0J8)
  2 pyruvate + H(+) = (2S)-2-acetolactate + CO2 [RHEA:25249]
Step 2 of 4: ketol-acid reductoisomerase (NADP(+)) (EC 1.1.1.86); ketol-acid reductoisomerase [NAD(P)(+)] (EC 1.1.1.383); ketol-acid reductoisomerase (NAD(+)) (EC 1.1.1.382). Genes: ilvC (LI82_08195, A0A099T0W7)
  (2R)-2,3-dihydroxy-3-methylbutanoate + NADP(+) = (2S)-2-acetolactate + NADPH + H(+) [RHEA:22068]
  (2R,3R)-2,3-dihydroxy-3-methylpentanoate + NADP(+) = (S)-2-ethyl-2-hydroxy-3-oxobutanoate + NADPH + H(+) [RHEA:13493]
  (2R)-2,3-dihydroxy-3-methylbutanoate + NAD(+) = (2S)-2-acetolactate + NADH + H(+) [RHEA:30627]
Step 3 of 4: dihydroxy-acid dehydratase (EC 4.2.1.9). Genes: ilvD (LI82_04740, A0A099T2H9)
  (2R,3R)-2,3-dihydroxy-3-methylpentanoate = (S)-3-methyl-2-oxopentanoate + H2O [RHEA:27694]
  (2R)-2,3-dihydroxy-3-methylbutanoate = 3-methyl-2-oxobutanoate + H2O [RHEA:24809]
Step 4 of 4: branched-chain-amino-acid transaminase (EC 2.6.1.42). Genes: ilvE (LI82_11625, A0A099T2G0)
  L-leucine + 2-oxoglutarate = 4-methyl-2-oxopentanoate + L-glutamate [RHEA:18321]
  L-isoleucine + 2-oxoglutarate = (S)-3-methyl-2-oxopentanoate + L-glutamate [RHEA:24801]
  L-valine + 2-oxoglutarate = 3-methyl-2-oxobutanoate + L-glutamate [RHEA:24813]
